L-valine biosynthesis in Pseudarcicella hirudinis

Class: Amino-acid biosynthesis. Proteins placed by automatic annotation (unreviewed entries).

Sub-pathway: L-valine from pyruvate
Step 1 of 4: acetolactate synthase (EC 2.2.1.6). Genes: SAMN04515674_103430 (A0A1I5QYD6), SAMN04515674_103431 (A0A1I5QYW8)
  2 pyruvate + H(+) = (2S)-2-acetolactate + CO2 [RHEA:25249]
Step 3 of 4: dihydroxy-acid dehydratase (EC 4.2.1.9). Genes: ilvD (SAMN04515674_103429, A0A1I5QY80)
  (2R,3R)-2,3-dihydroxy-3-methylpentanoate = (S)-3-methyl-2-oxopentanoate + H2O [RHEA:27694]
  (2R)-2,3-dihydroxy-3-methylbutanoate = 3-methyl-2-oxobutanoate + H2O [RHEA:24809]
Step 4 of 4: branched-chain-amino-acid transaminase (EC 2.6.1.42). Genes: SAMN04515674_1256 (A0A1I5Z3J0)
  L-isoleucine + 2-oxoglutarate = (S)-3-methyl-2-oxopentanoate + L-glutamate [RHEA:24801]
  L-leucine + 2-oxoglutarate = 4-methyl-2-oxopentanoate + L-glutamate [RHEA:18321]
  L-valine + 2-oxoglutarate = 3-methyl-2-oxobutanoate + L-glutamate [RHEA:24813]

Not placed at a step:
Other members. Genes: SAMN04515674_103432 (A0A1I5QYK6)
